# Amino acid metabolism > biosynthesis > glutamate family > glutamate-derived amino acids > arginine > carbamoyl phosphate synthetase heterodimer > small subunit

Organism: Cucumis sativus L.
Source: MapMan bin assignment (PLAZA 5.0)

Genes assigned to this bin (1):
- CsaV3_5G029640

Identifier: 4.1.1.1.2.1.2
Parent bin: Amino acid metabolism > biosynthesis > glutamate family > glutamate-derived amino acids > arginine > carbamoyl phosphate synthetase heterodimer
